Pathway: Glyoxylate and dicarboxylate metabolism - Leuconostoc gasicomitatum
KEGG pathway lgs00630
Organism: Leuconostoc gasicomitatum (Prokaryotes > Bacteria > Bacilli > Leuconostoc)
The steps and any description are KEGG's general ones. This genome's genes are matched to them by orthology.
Class: Metabolism > Carbohydrate metabolism

Reactions
  Glyoxylate + L-Glutamate => 2-Oxoglutarate + Glycine. Glycine + 2-Oxoglutarate <=> Glyoxylate + L-Glutamate (R00372, EC 2.6.1.-). Catalysed by 2-aminoadipate transaminase: LEGAS_0051.
  Glyoxylate => Glycine. L-Alanine + Glyoxylate <=> Pyruvate + Glycine (R00369, EC 2.6.1.-). Catalysed by 2-aminoadipate transaminase: LEGAS_0051.
  Glycine => L-Serine. 5,10-Methylenetetrahydrofolate + Glycine + H2O <=> Tetrahydrofolate + L-Serine (R00945, EC 2.1.2.1). Catalysed by glycine hydroxymethyltransferase: glyA (LEGAS_1090).
  Glycine => Ammonia. Glycine + Tetrahydrofolate + NAD+ <=> 5,10-Methylenetetrahydrofolate + Ammonia + CO2 + NADH + H+ (R01221, EC 1.4.1.27). Catalysed by dihydrolipoyl dehydrogenase: pdhD (LEGAS_1378).
  L-Glutamate => L-Glutamine. ATP + L-Glutamate + Ammonia <=> ADP + Orthophosphate + L-Glutamine (R00253, EC 6.3.1.2). Catalysed by glutamine synthetase: glnA (LEGAS_0773).
